A KEGG organism pathway
Organism: Levilactobacillus acidifarinae DSM 19394
Derived from the reference map by orthology, which does not show that the pathway is active here.
Only part of this genome's gene assignments is listed here.

Reactions
Phosphoenolpyruvate => Pyruvate. ATP + Pyruvate <=> ADP + Phosphoenolpyruvate (R00200, EC 2.7.1.40). Catalysed by pyruvate kinase: pyk (JCM15949_12820).
Ethanol <=> Acetaldehyde. Ethanol + NAD+ <=> Acetaldehyde + NADH + H+ (R00754, EC 1.1.1.1). Catalysed by acetaldehyde dehydrogenase / alcohol dehydrogenase: adhE_1 (JCM15949_25060), adhE_2 (JCM15949_25070).

This pathway is Glycolysis / Gluconeogenesis - Levilactobacillus acidifarinae DSM 19394.
KEGG pathway lacd00010
Class: Metabolism > Carbohydrate metabolism
